# Peptidoglycan biosynthesis - Streptococcus koreensis
KEGG pathway ski00550
Organism: Streptococcus koreensis (Prokaryotes > Bacteria > Bacilli > Streptococcus)
Derived from the reference map by orthology, which does not show that the pathway is active here.
Class: Metabolism > Glycan biosynthesis and metabolism

Reactions
* UDP-N-acetyl-alpha-D-glucosamine => UDP-N-acetyl-3-(1-carboxyvinyl)-D-glucosamine. Phosphoenolpyruvate + UDP-N-acetyl-alpha-D-glucosamine <=> UDP-N-acetyl-3-(1-carboxyvinyl)-D-glucosamine + Orthophosphate (R00660, EC 2.5.1.7). Catalysed by UDP-N-acetylglucosamine 1-carboxyvinyltransferase: D7D50_07045, murA (D7D50_09370).
* UDP-N-acetyl-3-(1-carboxyvinyl)-D-glucosamine => UDP-N-acetylmuramate. UDP-N-acetylmuramate + NAD+ <=> UDP-N-acetyl-3-(1-carboxyvinyl)-D-glucosamine + NADH + H+ (R03191, EC 1.3.1.98). Catalysed by UDP-N-acetylmuramate dehydrogenase: murB (D7D50_06850).
* UDP-N-acetylmuramate => UDP-N-acetylmuramoyl-L-alanine. ATP + UDP-N-acetylmuramate + L-Alanine <=> ADP + Orthophosphate + UDP-N-acetylmuramoyl-L-alanine (R03193, EC 6.3.2.8). Catalysed by UDP-N-acetylmuramate--alanine ligase: D7D50_05575.
* UDP-N-acetylmuramoyl-L-alanine => UDP-N-acetylmuramoyl-L-alanyl-D-glutamate. ATP + UDP-N-acetylmuramoyl-L-alanine + D-Glutamate <=> ADP + Orthophosphate + UDP-N-acetylmuramoyl-L-alanyl-D-glutamate (R02783, EC 6.3.2.9). Catalysed by UDP-N-acetylmuramoylalanine--D-glutamate ligase: D7D50_00170.
* UDP-N-acetylmuramoyl-L-alanyl-D-glutamate => UDP-N-acetylmuramoyl-L-alanyl-gamma-D-glutamyl-L-lysine. ATP + UDP-N-acetylmuramoyl-L-alanyl-D-glutamate + L-Lysine <=> ADP + Orthophosphate + UDP-N-acetylmuramoyl-L-alanyl-gamma-D-glutamyl-L-lysine (R02786, EC 6.3.2.7). Catalysed by UDP-N-acetylmuramoyl-L-alanyl-D-glutamate-L-lysine ligase: murE (D7D50_05820).
* UDP-N-acetylmuramoyl-L-alanyl-gamma-D-glutamyl-L-lysine + D-Alanyl-D-alanine => UDPMurNAc(oyl-L-Ala-D-gamma-Glu-L-Lys-D-Ala-D-Ala). ATP + UDP-N-acetylmuramoyl-L-alanyl-gamma-D-glutamyl-L-lysine + D-Alanyl-D-alanine <=> ADP + Orthophosphate + UDPMurNAc(oyl-L-Ala-D-gamma-Glu-L-Lys-D-Ala-D-Ala) (R04573, EC 6.3.2.10). Catalysed by UDP-N-acetylmuramoyl-tripeptide--D-alanyl-D-alanine ligase: D7D50_09765.
* UDPMurNAc(oyl-L-Ala-D-gamma-Glu-L-Lys-D-Ala-D-Ala) + di-trans,poly-cis-Undecaprenyl phosphate => MurAc(oyl-L-Ala-D-gamma-Glu-L-Lys-D-Ala-D-Ala)-diphospho-undecaprenol. UDPMurNAc(oyl-L-Ala-D-gamma-Glu-L-Lys-D-Ala-D-Ala) + di-trans,poly-cis-Undecaprenyl phosphate <=> UMP + MurAc(oyl-L-Ala-D-gamma-Glu-L-Lys-D-Ala-D-Ala)-diphospho-undecaprenol (R05629, EC 2.7.8.13). Catalysed by phospho-N-acetylmuramoyl-pentapeptide-transferase: D7D50_00645.
* MurAc(oyl-L-Ala-D-gamma-Glu-L-Lys-D-Ala-D-Ala)-diphospho-undecaprenol => Undecaprenyl-diphospho-N-acetylmuramoyl-(N-acetylglucosamine)-L-alanyl-gamma-D-glutamyl-L-lysyl-D-alanyl-D-alanine. MurAc(oyl-L-Ala-D-gamma-Glu-L-Lys-D-Ala-D-Ala)-diphospho-undecaprenol + UDP-N-acetyl-alpha-D-glucosamine <=> Undecaprenyl-diphospho-N-acetylmuramoyl-(N-acetylglucosamine)-L-alanyl-gamma-D-glutamyl-L-lysyl-D-alanyl-D-alanine + UDP (R05662, EC 2.4.1.227). Catalysed by UDP-N-acetylglucosamine--N-acetylmuramyl-(pentapeptide) pyrophosphoryl-undecaprenol N-acetylglucosamine transferase: D7D50_00165.
* Undecaprenyl-diphospho-N-acetylmuramoyl-(N-acetylglucosamine)-L-alanyl-gamma-D-glutamyl-L-lysyl-D-alanyl-D-alanine => Undecaprenyl-diphospho-N-acetylmuramoyl-(N-acetylglucosamine)-L-alanyl-D-isoglutaminyl-L-lysyl-D-alanyl-D-alanine. ATP + Undecaprenyl-diphospho-N-acetylmuramoyl-(N-acetylglucosamine)-L-alanyl-gamma-D-glutamyl-L-lysyl-D-alanyl-D-alanine + Ammonia <=> ADP + Orthophosphate + Undecaprenyl-diphospho-N-acetylmuramoyl-(N-acetylglucosamine)-L-alanyl-D-isoglutaminyl-L-lysyl-D-alanyl-D-alanine (R05030, EC 6.3.5.13). Catalysed by lipid II isoglutaminyl synthase (glutamine-hydrolysing): D7D50_09315; lipid II isoglutaminyl synthase (glutamine-hydrolysing): D7D50_09310.
* Undecaprenyl-diphospho-N-acetylmuramoyl-(N-acetylglucosamine)-L-alanyl-gamma-D-glutamyl-L-lysyl-D-alanyl-D-alanine => Undecaprenyl-diphospho-N-acetylmuramoyl-(N-acetylglucosamine)-L-alanyl-gamma-D-glutamyl-L-lysyl-(L-alanyl)-D-alanyl-D-alanine. L-Alanyl-tRNA + Undecaprenyl-diphospho-N-acetylmuramoyl-(N-acetylglucosamine)-L-alanyl-gamma-D-glutamyl-L-lysyl-D-alanyl-D-alanine <=> tRNA(Ala) + Undecaprenyl-diphospho-N-acetylmuramoyl-(N-acetylglucosamine)-L-alanyl-gamma-D-glutamyl-L-lysyl-(L-alanyl)-D-alanyl-D-alanine (R08779, EC 2.3.2.10). Catalysed by serine/alanine adding enzyme: D7D50_06405.
* Undecaprenyl-diphospho-N-acetylmuramoyl-(N-acetylglucosamine)-L-alanyl-gamma-D-glutamyl-L-lysyl-(L-alanyl)-D-alanyl-D-alanine => Undecaprenyl-diphospho-N-acetylmuramoyl-(N-acetylglucosamine)-L-alanyl-gamma-D-glutamyl-L-lysyl-(L-alanyl-L-alanyl)-D-alanyl-D-alanine. L-Alanyl-tRNA + Undecaprenyl-diphospho-N-acetylmuramoyl-(N-acetylglucosamine)-L-alanyl-gamma-D-glutamyl-L-lysyl-(L-alanyl)-D-alanyl-D-alanine <=> tRNA(Ala) + Undecaprenyl-diphospho-N-acetylmuramoyl-(N-acetylglucosamine)-L-alanyl-gamma-D-glutamyl-L-lysyl-(L-alanyl-L-alanyl)-D-alanyl-D-alanine (R08780, EC 2.3.2.-). Catalysed by alanine adding enzyme: D7D50_06400.
* UDP-N-acetylmuramoyl-L-alanyl-gamma-D-glutamyl-meso-2,6-diaminopimelate + D-Alanyl-D-alanine => UDP-N-acetylmuramoyl-L-alanyl-D-glutamyl-6-carboxy-L-lysyl-D-alanyl-D-alanine. ATP + UDP-N-acetylmuramoyl-L-alanyl-gamma-D-glutamyl-meso-2,6-diaminopimelate + D-Alanyl-D-alanine <=> ADP + Orthophosphate + UDP-N-acetylmuramoyl-L-alanyl-D-glutamyl-6-carboxy-L-lysyl-D-alanyl-D-alanine (R04617, EC 6.3.2.10). Catalysed by UDP-N-acetylmuramoyl-tripeptide--D-alanyl-D-alanine ligase: D7D50_09765.
* UDP-N-acetylmuramoyl-L-alanyl-D-glutamyl-6-carboxy-L-lysyl-D-alanyl-D-alanine + di-trans,poly-cis-Undecaprenyl phosphate => Undecaprenyl-diphospho-N-acetylmuramoyl-L-alanyl-D-glutamyl-meso-2,6-diaminopimeloyl-D-alanyl-D-alanine. UDP-N-acetylmuramoyl-L-alanyl-D-glutamyl-6-carboxy-L-lysyl-D-alanyl-D-alanine + di-trans,poly-cis-Undecaprenyl phosphate <=> UMP + Undecaprenyl-diphospho-N-acetylmuramoyl-L-alanyl-D-glutamyl-meso-2,6-diaminopimeloyl-D-alanyl-D-alanine (R05630, EC 2.7.8.13). Catalysed by phospho-N-acetylmuramoyl-pentapeptide-transferase: D7D50_00645.
* Undecaprenyl-diphospho-N-acetylmuramoyl-L-alanyl-D-glutamyl-meso-2,6-diaminopimeloyl-D-alanyl-D-alanine => Undecaprenyl-diphospho-N-acetylmuramoyl-(N-acetylglucosamine)-L-alanyl-D-glutamyl-meso-2,6-diaminopimeloyl-D-alanyl-D-alanine. Undecaprenyl-diphospho-N-acetylmuramoyl-L-alanyl-D-glutamyl-meso-2,6-diaminopimeloyl-D-alanyl-D-alanine + UDP-N-acetyl-alpha-D-glucosamine <=> Undecaprenyl-diphospho-N-acetylmuramoyl-(N-acetylglucosamine)-L-alanyl-D-glutamyl-meso-2,6-diaminopimeloyl-D-alanyl-D-alanine + UDP (R05032, EC 2.4.1.227). Catalysed by UDP-N-acetylglucosamine--N-acetylmuramyl-(pentapeptide) pyrophosphoryl-undecaprenol N-acetylglucosamine transferase: D7D50_00165.
* UDP-N-acetyl-3-(1-carboxyvinyl)-D-glucosamine => UDP-N-acetylmuramate. UDP-N-acetylmuramate + NADP+ <=> UDP-N-acetyl-3-(1-carboxyvinyl)-D-glucosamine + NADPH + H+ (R03192, EC 1.3.1.98). Catalysed by UDP-N-acetylmuramate dehydrogenase: murB.
* D-Alanine <=> D-Alanyl-D-alanine. ATP + 2 D-Alanine <=> ADP + Orthophosphate + D-Alanyl-D-alanine (R01150, EC 6.3.2.4). Catalysed by D-alanine-D-alanine ligase: D7D50_09770.
* di-trans,poly-cis-Undecaprenol => di-trans,poly-cis-Undecaprenyl phosphate. ATP + di-trans,poly-cis-Undecaprenol <=> ADP + di-trans,poly-cis-Undecaprenyl phosphate (R05626, EC 2.7.1.66). Catalysed by undecaprenol kinase: D7D50_06055.
* trans,trans-Farnesyl diphosphate => di-trans,poly-cis-Undecaprenyl diphosphate. trans,trans-Farnesyl diphosphate + 8 Isopentenyl diphosphate <=> di-trans,poly-cis-Undecaprenyl diphosphate + 8 Diphosphate (R06447, EC 2.5.1.31). Catalysed by undecaprenyl diphosphate synthase: D7D50_01490.
* di-trans,poly-cis-Undecaprenyl diphosphate => di-trans,poly-cis-Undecaprenyl phosphate. di-trans,poly-cis-Undecaprenyl diphosphate + H2O <=> di-trans,poly-cis-Undecaprenyl phosphate + Orthophosphate (R05627, EC 3.6.1.27). Catalysed by undecaprenyl-diphosphatase: D7D50_01005; undecaprenyl-diphosphatase: D7D50_05710.

Other genes on the map
* D7D50_00595: PBP1A family penicillin-binding protein [K05366; EC 2.4.99.28, 3.4.16.4]
* D7D50_03645: PBP1A family penicillin-binding protein [K12555; EC 2.4.99.28, 3.4.16.4]
* D7D50_00955: D-alanyl-D-alanine carboxypeptidase [K07258; EC 3.4.16.4]
* D7D50_04880: D-alanyl-D-alanine carboxypeptidase family protein [K07260; EC 3.4.17.14]
* D7D50_08545: D-alanyl-D-alanine carboxypeptidase family protein [K07260; EC 3.4.17.14]
* D7D50_02095: penicillin-binding protein [K03693]
* D7D50_09785: penicillin-binding protein 2 [K00687]
* D7D50_00650: penicillin-binding protein [K12556]
